One subsystem of AGORA2 Herbaspirillum huttiense NFYY 53159, a genome-scale metabolic model of Herbaspirillum huttiense NFYY 53159, version 2.01: 30 reactions and 14 genes.
Reactions are grouped by the subsystem they have in other AGORA2 strains.

1. 3-deoxy-D-manno-octulosonic-acid 8-phosphate synthease, reversible, EC 2.5.1.55
   D-Arabinose 5-phosphate + H2O + Phosphoenolpyruvate ⇌ 3-Deoxy-D-manno-octulosonate 8-phosphate + phosphate  (cytoplasm)
   Genes: Herbaspirillum_huttiense_NFYY_53159__.RAST.CDS.3010
   MetaNetX MNXR3176

2. 3-deoxy-manno-octulosonate-8-phosphatase, EC 3.1.3.45
   H2O + 3-Deoxy-D-manno-octulosonate 8-phosphate → 3-Deoxy-D-manno-2-octulosonate + phosphate  (cytoplasm)
   Genes: Herbaspirillum_huttiense_NFYY_53159__.RAST.CDS.4266
   MetaNetX MNXR3175

3. 3-deoxy-manno-octulosonate cytidylyltransferase, EC 2.7.7.38
   CTP + 3-Deoxy-D-manno-2-octulosonate → CMP-3-deoxy-D-manno-octulosonate + Diphosphate  (cytoplasm)
   Genes: Herbaspirillum_huttiense_NFYY_53159__.RAST.CDS.1184
   MetaNetX MNXR69298

4. 3-deoxy-D-manno-octulosonic acid transferase, EC 2.4.99.13
   CMP-3-deoxy-D-manno-octulosonate + KDO-lipid IV(A) ⇌ CMP + H+ + KDO(2)-lipid IV(A)  (cytoplasm)
   Genes: Herbaspirillum_huttiense_NFYY_53159__.RAST.CDS.573
   MetaNetX MNXR3620

5. Endotoxin Synthesis (lauroyl transferase), EC 2.3.1.-
   Dodecanoyl-ACP (n-C12:0ACP) + KDO(2)-lipid IV(A) → acyl carrier protein + KDO(2)-lipid IV(A) with laurate  (cytoplasm)
   Genes: Herbaspirillum_huttiense_NFYY_53159__.RAST.CDS.4569 or Herbaspirillum_huttiense_NFYY_53159__.RAST.CDS.4570
   MetaNetX MNXR37169

6. Endotoxin Synthesis (myristoyl transferase), EC 2.3.1.-
   KDO(2)-lipid IV(A) with laurate + Myristoyl-ACP (n-C14:0ACP) → acyl carrier protein + KDO(2)-lipid (A)  (cytoplasm)
   MetaNetX MNXR26675

7. heptosyltransferase I (LPS core synthesis), EC 2.4.1.-
   ADP-L-glycero-D-manno-heptose + KDO(2)-lipid (A) → ADP + H+ + heptosyl-kdo2-lipidA  (cytoplasm)
   Genes: Herbaspirillum_huttiense_NFYY_53159__.RAST.CDS.571
   MetaNetX MNXR2941

8. heptosyltransferase II (LPS core synthesis), EC 2.4.1.-
   ADP-L-glycero-D-manno-heptose + heptosyl-kdo2-lipidA → ADP + H+ + heptosyl-heptosyl-kdo2-lipidA  (cytoplasm)
   MetaNetX MNXR2942

9. LPS heptose kinase I (LPS core synthesis), EC 2.7.1.166
   ATP + heptosyl-heptosyl-kdo2-lipidA → ADP + H+ + phospho-heptosyl-heptosyl-kdo2-lipidA  (cytoplasm)
   MetaNetX MNXR69227

10. heptosyltransferase III (LPS core synthesis), EC 2.4.1.-
   ADP-L-glycero-D-manno-heptose + phospho-heptosyl-heptosyl-kdo2-lipidA → ADP + H+ + heptosyl-phospho-heptosyl-heptosyl-kdo2-lipidA  (cytoplasm)
   MetaNetX MNXR83108

11. LPS heptose kinase II (LPS core synthesis), EC 2.7.1.167
   ATP + heptosyl-phospho-heptosyl-heptosyl-kdo2-lipidA → ADP + H+ + phospho-heptosyl-phospho-heptosyl-heptosyl-kdo2-lipidA  (cytoplasm)
   MetaNetX MNXR69228

12. 3-deoxy-D-manno-octulosonic acid transferase III (LPS core biosynthesis), EC 2.4.99.12
   CMP-3-deoxy-D-manno-octulosonate + phospho-heptosyl-phospho-heptosyl-heptosyl-kdo2-lipidA → CMP + H+ + kdo-phospho-heptosyl-phospho-heptosyl-heptosyl-kdo2-lipidA  (cytoplasm)
   MetaNetX MNXR69478

13. rhamnosyltransferase I (LPS core biosynthesis), EC 2.4.1.-
   dTDP-L-rhamnose + kdo-phospho-heptosyl-phospho-heptosyl-heptosyl-kdo2-lipidA → dTDP + H+ + inner core oligosaccharide lipid A (E coli)  (cytoplasm)
   MetaNetX MNXR94267

14. glucosyltransferase I (LPS core synthesis), EC 2.4.1.-
   inner core oligosaccharide lipid A (E coli) + UDPglucose → glucosyl-inner core oligosaccharide lipid A + H+ + UDP  (cytoplasm)
   MetaNetX MNXR94192

15. galactosyltransferase I (LPS core synthesis), EC 2.4.1.-
   glucosyl-inner core oligosaccharide lipid A + UDPglucose → galactosyl-glucosyl-inner core oligosaccharide lipid A + H+ + UDP  (cytoplasm)
   MetaNetX MNXR69104

16. glucosyltransferase II (LPS core synthesis), EC 2.4.1.-
   galactosyl-glucosyl-inner core oligosaccharide lipid A + UDPglucose → glucosyl-galactosyl-glucosyl-inner core oligosaccharide lipid A + H+ + UDP  (cytoplasm)
   MetaNetX MNXR69158

17. glucosyltransferase III (LPS core synthesis), EC 2.4.1.-
   glucosyl-galactosyl-glucosyl-inner core oligosaccharide lipid A + UDPglucose → glucosyl-glucosyl-galactosyl-glucosyl-inner core oligosaccharide lipid A + H+ + UDP  (cytoplasm)
   MetaNetX MNXR69159

18. heptosyltransferase IV (LPS core synthesis), EC 2.4.1.56
   ADP-L-glycero-D-manno-heptose + glucosyl-glucosyl-galactosyl-glucosyl-inner core oligosaccharide lipid A → ADP + core oligosaccharide lipid A + H+  (cytoplasm)
   MetaNetX MNXR83109

19. 3-deoxy-D-manno-octulosonic acid transferase, EC 2.4.99.12
   CMP-3-deoxy-D-manno-octulosonate + 2,3,23-Tetrakis(beta-hydroxymyristoyl)-D-glucosaminyl-1,6-beta-D-glucosamine 1,4-bisphosphate → CMP + H+ + KDO-lipid IV(A)  (cytoplasm)
   Genes: Herbaspirillum_huttiense_NFYY_53159__.RAST.CDS.573
   MetaNetX MNXR3619

20. sedoheptulose 7-phosphate isomerase (reversible), EC 5.3.1.-
   Sedoheptulose 7-phosphate ⇌ D-Glycero-D-manno-heptose 7-phosphate  (cytoplasm)
   MetaNetX MNXR19002

21. D-glycero-D-manno-heptose 7-phosphate kinase, EC 2.7.1.167, 2.7.7.70
   ATP + D-Glycero-D-manno-heptose 7-phosphate → ADP + D-Glycero-D-manno-heptose 1,7-bisphosphate + H+  (cytoplasm)
   MetaNetX MNXR58824

22. D-glycero-D-manno-heptose 1,7-bisphosphate phosphatase, EC 3.1.3.82, 3.1.3.83
   D-Glycero-D-manno-heptose 1,7-bisphosphate + H2O → D-Glycero-D-manno-heptose 1-phosphate + phosphate  (cytoplasm)
   MetaNetX MNXR2786

23. D-glycero-D-manno-hepose 1-phosphate adenyltransferase, EC 2.7.1.167, 2.7.7.70
   ATP + D-Glycero-D-manno-heptose 1-phosphate + H+ → ADP-D-glycero-D-manno-heptose + Diphosphate  (cytoplasm)
   MetaNetX MNXR74523

24. ADP-D-glycero-D-manno-heptose epimerase, EC 5.1.3.20
   ADP-D-glycero-D-manno-heptose → ADP-L-glycero-D-manno-heptose  (cytoplasm)
   MetaNetX MNXR74422

25. dTDP-4-dehydrorhamnose reductase, reversible, EC 1.1.1.133
   dTDP-4-dehydro-6-deoxy-L-mannose(2-) + H+ + NADPH ⇌ dTDP-L-rhamnose + NADP+  (cytoplasm)
   Genes: Herbaspirillum_huttiense_NFYY_53159__.RAST.CDS.549 or Herbaspirillum_huttiense_NFYY_53159__.RAST.CDS.4660
   MetaNetX MNXR69950

26. UDP-3-O-acetylglucosamine deacetylase, EC 3.5.1.108
   H2O + UDP-3-O-(3-hydroxytetradecanoyl)-N-acetylglucosamine → Acetate + UDP-3-O-(3-hydroxytetradecanoyl)-D-glucosamine  (cytoplasm)
   Genes: Herbaspirillum_huttiense_NFYY_53159__.RAST.CDS.373
   MetaNetX MNXR56025

27. UDP-3-O-(3-hydroxymyristoyl)glucosamine acyltransferase, EC 2.3.1.191
   (R)-3-Hydroxytetradecanoyl-[acyl-carrier protein] + UDP-3-O-(3-hydroxytetradecanoyl)-D-glucosamine → acyl carrier protein + H+ + UDP-2,3-bis(3-hydroxytetradecanoyl)glucosamine  (cytoplasm)
   Genes: Herbaspirillum_huttiense_NFYY_53159__.RAST.CDS.2374
   MetaNetX MNXR38093

28. Lipid A disaccaride synthase, EC 2.4.1.182
   2,3-Bis(3-hydroxytetradecanoyl)-beta-D-glucosaminyl 1-phosphate + UDP-2,3-bis(3-hydroxytetradecanoyl)glucosamine → H+ + Lipid A Disaccharide + UDP  (cytoplasm)
   Genes: Herbaspirillum_huttiense_NFYY_53159__.RAST.CDS.2377
   MetaNetX MNXR55674

29. Tetraacyldisaccharide 4kinase, EC 2.7.1.130
   ATP + Lipid A Disaccharide → ADP + H+ + 2,3,23-Tetrakis(beta-hydroxymyristoyl)-D-glucosaminyl-1,6-beta-D-glucosamine 1,4-bisphosphate  (cytoplasm)
   Genes: Herbaspirillum_huttiense_NFYY_53159__.RAST.CDS.1182
   MetaNetX MNXR5010

30. UDP-sugar hydrolase, EC 3.6.1.45
   H2O + UDP-2,3-bis(3-hydroxytetradecanoyl)glucosamine → 2 H+ + 2,3-Bis(3-hydroxytetradecanoyl)-beta-D-glucosaminyl 1-phosphate + UMP  (cytoplasm)
   Genes: Herbaspirillum_huttiense_NFYY_53159__.RAST.CDS.1990
   MetaNetX MNXR5314

Subsystem: Lipopolysaccharide biosynthesis